Isopentenyl diphosphate biosynthesis via DXP pathway in Oceaniferula marina

Class: Isoprenoid biosynthesis. Proteins placed by automatic annotation (unreviewed entries).

Sub-pathway: isopentenyl diphosphate from 1-deoxy-D-xylulose 5-phosphate
Step 1 of 6: 1-deoxy-D-xylulose-5-phosphate reductoisomerase (EC 1.1.1.267). Genes: dxr (HW115_15790, A0A851GS70)
  2-C-methyl-D-erythritol 4-phosphate + NADP(+) = 1-deoxy-D-xylulose 5-phosphate + NADPH + H(+) [RHEA:13717]
Step 3 of 6: 4-(cytidine 5'-diphospho)-2-C-methyl-D-erythritol kinase (EC 2.7.1.148). Genes: ispE (HW115_02100, A0A851GAG0)
  4-CDP-2-C-methyl-D-erythritol + ATP = 4-CDP-2-C-methyl-D-erythritol 2-phosphate + ADP + H(+) [RHEA:18437]
Step 4 of 6: 2-C-methyl-D-erythritol 2,4-cyclodiphosphate synthase (EC 4.6.1.12). Genes: ispF (HW115_17790, A0A851GT75)
  4-CDP-2-C-methyl-D-erythritol 2-phosphate = 2-C-methyl-D-erythritol 2,4-cyclic diphosphate + CMP [RHEA:23864]
Step 5 of 6: (E)-4-hydroxy-3-methylbut-2-enyl-diphosphate synthase (flavodoxin) (EC 1.17.7.3); (E)-4-hydroxy-3-methylbut-2-enyl-diphosphate synthase (ferredoxin) (EC 1.17.7.1). Genes: ispG (HW115_07515, A0A851GMW2)
  (2E)-4-hydroxy-3-methylbut-2-enyl diphosphate + oxidized [flavodoxin] + H2O + 2 H(+) = 2-C-methyl-D-erythritol 2,4-cyclic diphosphate + reduced [flavodoxin] [RHEA:43604]
  (2E)-4-hydroxy-3-methylbut-2-enyl diphosphate + 2 oxidized [2Fe-2S]-[ferredoxin] + H2O = 2-C-methyl-D-erythritol 2,4-cyclic diphosphate + 2 reduced [2Fe-2S]-[ferredoxin] + H(+) [RHEA:26119]
